# Fam83c
Organism: Mus musculus (translated from human by orthology)
Evidence: text mining, prediction, high-throughput screens or automatic expansion of pathway diagrams; not curated as such by hand
Identifier: A2ARK0
Protein name: Scaffolding CK1 anchoring protein C

Text-mined or predicted regulation:
1. Transcription factors without a cited paper, each regulates transcription of Fam83c: Egr1, Fos, Hnf4a, Mitf [PAZAR, DoRothEA confidence D]; Maff, Mafk [ENCODE-proximal]